Organism: Sequoiadendron giganteum
Source: MapMan bin assignment (PLAZA 5.0)

Subgroup 1 (4):
SEGI_00250, SEGI_03029, SEGI_06265, SEGI_38905

Subgroup 2 (1):
SEGI_05511

MapMan bin: Chromatin organisation > post-translational histone modification > histone lysine methylation > AOD group histone demethylase activities
Identifier: 12.3.3.7
Parent bin: Chromatin organisation > post-translational histone modification > histone lysine methylation
Child terms with annotated genes: Chromatin organisation > post-translational histone modification > histone lysine methylation > AOD group histone demethylase activities > lysine-specific demethylase (LDL/KDM1) (4); Chromatin organisation > post-translational histone modification > histone lysine methylation > AOD group histone demethylase activities > lysine-specific demethylase (LDL3) (1)
